Urate degradation in Chloropsis cyanopogon

Class: Purine metabolism. Proteins placed by automatic annotation (unreviewed entries).

Sub-pathway: (S)-allantoin from urate
Step 1 of 3: factor independent urate hydroxylase (EC 1.7.3.3). Genes: Uox (CHLCYA_R05767, A0A852BJL3)
  urate + O2 + H2O = 5-hydroxyisourate + H2O2 [RHEA:21368]
